Pathway: Glycolysis / Gluconeogenesis - Hermetia illucens (black soldier fly)
KEGG pathway his00010
Organism: Hermetia illucens (black soldier fly) (Eukaryotes > Animals > Insects > Diptera)
Projected from a reference pathway through KEGG orthologs, so not all of it need apply to this organism.
Class: Metabolism > Carbohydrate metabolism

[Glycolysis (Embden-Meyerhof pathway), glucose => pyruvate (module M00001, complete in this genome)]
1) alpha-D-Glucose => alpha-D-Glucose 6-phosphate. ATP + alpha-D-Glucose <=> ADP + alpha-D-Glucose 6-phosphate (R01786, EC 2.7.1.1). Catalysed by hexokinase: Hex-A (119654823), 119660973. Alternatively: alpha-D-Glucose + ADP <=> alpha-D-Glucose 6-phosphate + AMP (R09085, EC 2.7.1.147). Catalysed by ADP-dependent glucokinase: 119648641.
2) alpha-D-Glucose 6-phosphate <=> D-Fructose 6-phosphate (R13199, EC 5.3.1.9). Catalysed by glucose-6-phosphate isomerase: Pgi (119653449).
3) D-Fructose 6-phosphate => D-Fructose 1,6-bisphosphate. ATP + D-Fructose 6-phosphate <=> ADP + D-Fructose 1,6-bisphosphate (R00756, EC 2.7.1.11). Catalysed by 6-phosphofructokinase 1: Pfk (119658869).
4) D-Fructose 1,6-bisphosphate <=> Glycerone phosphate + D-Glyceraldehyde 3-phosphate (R01068, EC 4.1.2.13). Catalysed by fructose-bisphosphate aldolase, class I: Ald1 (119660519).
5) Glycerone phosphate <=> D-Glyceraldehyde 3-phosphate. D-Glyceraldehyde 3-phosphate <=> Glycerone phosphate (R01015, EC 5.3.1.1). Catalysed by triosephosphate isomerase (TIM): Tpi (119656671).
6) D-Glyceraldehyde 3-phosphate <=> 3-Phospho-D-glyceroyl phosphate. D-Glyceraldehyde 3-phosphate + Orthophosphate + NAD+ <=> 3-Phospho-D-glyceroyl phosphate + NADH + H+ (R01061, EC 1.2.1.12). Catalysed by glyceraldehyde 3-phosphate dehydrogenase (phosphorylating): 119648594.
7) 3-Phospho-D-glyceroyl phosphate <=> 3-Phospho-D-glycerate. ATP + 3-Phospho-D-glycerate <=> ADP + 3-Phospho-D-glyceroyl phosphate (R01512, EC 2.7.2.3). Catalysed by phosphoglycerate kinase: Pgk (119656137).
8) 3-Phospho-D-glycerate <=> 2-Phospho-D-glycerate. 2-Phospho-D-glycerate <=> 3-Phospho-D-glycerate (R01518, EC 5.4.2.11). Catalysed by 2,3-bisphosphoglycerate-dependent phosphoglycerate mutase: 119650603, 119652588.
9) 2-Phospho-D-glycerate <=> Phosphoenolpyruvate. 2-Phospho-D-glycerate <=> Phosphoenolpyruvate + H2O (R00658, EC 4.2.1.11). Catalysed by enolase 1/2/3: Eno (119652842).
10) Phosphoenolpyruvate => Pyruvate. ATP + Pyruvate <=> ADP + Phosphoenolpyruvate (R00200, EC 2.7.1.40). Catalysed by pyruvate kinase: 119650677, 119651723.

[Gluconeogenesis, oxaloacetate => fructose-6P (module M00003, complete in this genome)]
1) Oxaloacetate => Phosphoenolpyruvate. GTP + Oxaloacetate <=> GDP + Phosphoenolpyruvate + CO2 (R00431, EC 4.1.1.32). Catalysed by phosphoenolpyruvate carboxykinase (GTP): 119653433, 119653616, 119653623. Alternatively: ITP + Oxaloacetate <=> IDP + Phosphoenolpyruvate + CO2 (R00726, EC 4.1.1.32). Catalysed by phosphoenolpyruvate carboxykinase (GTP): 119653433, 119653616, 119653623.
2) Phosphoenolpyruvate <=> 2-Phospho-D-glycerate. Reaction R00658 (Eno), as in step 9 of module M00001.
3) 2-Phospho-D-glycerate <=> 3-Phospho-D-glycerate. Reaction R01518 (119650603, 119652588), as in step 8 of module M00001.
4) 3-Phospho-D-glycerate <=> 3-Phospho-D-glyceroyl phosphate. Reaction R01512 (Pgk), as in step 7 of module M00001.
5) 3-Phospho-D-glyceroyl phosphate <=> D-Glyceraldehyde 3-phosphate. Reaction R01061 (119648594), as in step 6 of module M00001.
6) D-Glyceraldehyde 3-phosphate <=> Glycerone phosphate. Reaction R01015 (Tpi), as in step 5 of module M00001.
7) Glycerone phosphate + D-Glyceraldehyde 3-phosphate <=> D-Fructose 1,6-bisphosphate. Reaction R01068 (Ald1), as in step 4 of module M00001.
8) D-Fructose 1,6-bisphosphate => D-Fructose 6-phosphate. D-Fructose 1,6-bisphosphate + H2O <=> D-Fructose 6-phosphate + Orthophosphate (R00762, EC 3.1.3.11). Catalysed by fructose-1,6-bisphosphatase I: fbp (119650930).

[Pyruvate oxidation, pyruvate => acetyl-CoA (module M00307, complete in this genome)]
1) Pyruvate + Thiamin diphosphate => 2-(alpha-Hydroxyethyl)thiamine diphosphate. Pyruvate + Thiamin diphosphate <=> 2-(alpha-Hydroxyethyl)thiamine diphosphate + CO2 (R00014, EC 1.2.4.1). Catalysed by pyruvate dehydrogenase E1 component subunit alpha: 119653737, 119660731; pyruvate dehydrogenase E1 component subunit beta: Pdhb (119652285).
2) 2-(alpha-Hydroxyethyl)thiamine diphosphate + Enzyme N6-(lipoyl)lysine <=> [Dihydrolipoyllysine-residue acetyltransferase] S-acetyldihydrolipoyllysine + Thiamin diphosphate (R03270, EC 1.2.4.1). Catalysed by pyruvate dehydrogenase E1 component subunit alpha: 119653737, 119660731; pyruvate dehydrogenase E1 component subunit beta: Pdhb.
3) [Dihydrolipoyllysine-residue acetyltransferase] S-acetyldihydrolipoyllysine <=> Acetyl-CoA + Enzyme N6-(dihydrolipoyl)lysine. Acetyl-CoA + Enzyme N6-(dihydrolipoyl)lysine <=> CoA + [Dihydrolipoyllysine-residue acetyltransferase] S-acetyldihydrolipoyllysine (R02569, EC 2.3.1.12). Catalysed by pyruvate dehydrogenase E2 component (dihydrolipoyllysine-residue acetyltransferase): muc (119661177).
Alternative to steps 1-3: Pyruvate => Acetyl-CoA. Pyruvate + CoA + NAD+ <=> Acetyl-CoA + CO2 + NADH + H+ (R00209, EC 1.2.1.104). Catalysed by pyruvate dehydrogenase E1 component subunit alpha: 119653737, 119660731; pyruvate dehydrogenase E1 component subunit beta: Pdhb; dihydrolipoyl dehydrogenase: 119648397; pyruvate dehydrogenase E2 component (dihydrolipoyllysine-residue acetyltransferase): muc.
4) Enzyme N6-(dihydrolipoyl)lysine <=> Enzyme N6-(lipoyl)lysine. Enzyme N6-(dihydrolipoyl)lysine + NAD+ <=> Enzyme N6-(lipoyl)lysine + NADH + H+ (R07618, EC 1.8.1.4). Catalysed by dihydrolipoyl dehydrogenase: 119648397.

[Further reactions]
alpha-D-Glucose <=> beta-D-Glucose (R01602, EC 5.1.3.3). Catalysed by aldose 1-epimerase: 119657751.
beta-D-Glucose => beta-D-Glucose 6-phosphate. ATP + beta-D-Glucose <=> ADP + beta-D-Glucose 6-phosphate (R01600, EC 2.7.1.1). Catalysed by hexokinase: Hex-A, 119660973.
beta-D-Glucose <=> beta-D-Glucose 6-phosphate. beta-D-Glucose + ADP <=> beta-D-Glucose 6-phosphate + AMP (R09086, EC 2.7.1.147). Catalysed by ADP-dependent glucokinase: 119648641.
alpha-D-Glucose 6-phosphate <=> beta-D-Glucose 6-phosphate (R02739, EC 5.1.3.15, 5.3.1.9). Catalysed by glucose-6-phosphate 1-epimerase: 119651523; glucose-6-phosphate isomerase: Pgi.
alpha-D-Glucose 6-phosphate <=> beta-D-Fructose 6-phosphate (R02740, EC 5.3.1.9). Catalysed by glucose-6-phosphate isomerase: Pgi.
2,3-Bisphospho-D-glycerate => 2-Phospho-D-glycerate. 2,3-Bisphospho-D-glycerate + H2O <=> 2-Phospho-D-glycerate + Orthophosphate (R09532, EC 3.1.3.80). Catalysed by multiple inositol-polyphosphate phosphatase / 2,3-bisphosphoglycerate 3-phosphatase: 119650083, 119650193, Mipp2 (119658431).
Acetate => Acetyl-CoA. ATP + Acetate + CoA <=> AMP + Diphosphate + Acetyl-CoA (R00235, EC 6.2.1.1). Catalysed by acetyl-CoA synthetase: AcCoAS (119648010).
Acetaldehyde <=> Acetate. Acetaldehyde + NAD+ + H2O <=> Acetate + NADH + H+ (R00710, EC 1.2.1.3). Catalysed by aldehyde dehydrogenase (NAD+): Aldh (119653748), 119658905, 119658906, 119659499, 119659862, 119660003, 119660009; aldehyde dehydrogenase family 7 member A1: 119657503.
Acetaldehyde <=> Acetate. Acetaldehyde + NADP+ + H2O <=> Acetate + NADPH + H+ (R00711, EC 1.2.1.5). Catalysed by aldehyde dehydrogenase (NAD(P)+): Aldh-III (119646976).
(S)-Lactate <=> Pyruvate. (S)-Lactate + NAD+ <=> Pyruvate + NADH + H+ (R00703, EC 1.1.1.27). Catalysed by L-lactate dehydrogenase: 119648894, 119649204.
Ethanol <=> Acetaldehyde. Ethanol + NADP+ <=> Acetaldehyde + NADPH + H+ (R00746, EC 1.1.1.2). Catalysed by alcohol dehydrogenase (NADP+): 119653171.
Ethanol <=> Acetaldehyde. Ethanol + NAD+ <=> Acetaldehyde + NADH + H+ (R00754, EC 1.1.1.1). Catalysed by S-(hydroxymethyl)glutathione dehydrogenase / alcohol dehydrogenase: Fdh (119656700), 119657691, 119657794, 119658051.
D-Glucose 1-phosphate <=> alpha-D-Glucose 6-phosphate (R00959, EC 5.4.2.2). Catalysed by phosphoglucomutase: Pgm1 (119649232), Pgm2a (119652426).

[Modules complete in this genome]
Glycolysis, core module involving three-carbon compounds (M00002)
Gluconeogenesis, oxaloacetate => fructose-6P (M00003)
Glycolysis (Embden-Meyerhof pathway), glucose => pyruvate (M00001)
Pyruvate oxidation, pyruvate => acetyl-CoA (M00307)
